# SRPX2
Organism: Bos taurus
Protein name: Sushi repeat-containing protein SRPX2

Receptors in cell-cell communication lists:
- PLAUR (Urokinase plasminogen activator surface receptor): listed by ConnectomeDB2025; inferred from the human pair; PMID 19667118